One subsystem of EMBL GEMs Thiomicrorhabdus chilensis DSM 12352, a genome-scale metabolic model of Thiomicrorhabdus chilensis DSM 12352: 25 reactions and 13 genes.
The model file names no subsystems; reactions are grouped by the subsystem or pathway that their identifiers have in BiGG, VMH, KEGG or MetaCyc, so a group may be only a fragment of its pathway.

reaction | equation | compartment | EC | gene rule | PMID
Acetyl-CoA C-acetyltransferase | 2 Acetyl-CoA <-> Acetoacetyl-CoA + CoA | cytosol | 2.3.1.9 | - | -
3-hydroxyacyl-CoA dehydrogenase (acetoacetyl-CoA) | Acetoacetyl-CoA + H+ + NADH <-> (S)-3-Hydroxybutanoyl-CoA + NAD+ | cytosol | 1.1.1.35 | - | -
3-hydroxyacyl-CoA dehydrogenase (acetoacetyl-CoA) | (S)-3-Hydroxybutanoyl-CoA + NAD+ -> Acetoacetyl-CoA + H+ + NADH | cytosol | 1.1.1.35 | WP_084205797.1 | -
Acetyl-CoA C-acyltransferase (butanoyl-CoA) (r) | Acetyl-CoA + Butanoyl-CoA <-> 3-Oxohexanoyl-CoA + CoA | cytosol | 2.3.1.9 | - | -
Acetyl-CoA carboxylase | Acetyl-CoA + ATP + Bicarbonate -> ADP + H+ + Malonyl-CoA + Phosphate | cytosol | 6.4.1.2 | WP_028486568.1 and WP_028486898.1 and WP_028487159.1 and WP_028487160.1 | -
Malonyl-CoA-ACP transacylase | Acyl carrier protein + Malonyl-CoA <-> CoA + Malonyl-[acyl-carrier protein] | cytosol | 2.3.1.86 | WP_028486851.1 or (WP_028486849.1 and WP_028486851.1) | -
Fatty acid biosynthesis (n-C12:0) | Acetoacetyl-ACP + 14 H+ + 4 Malonyl-[acyl-carrier protein] + 10 NADPH -> 4 Acyl carrier protein + 4 CO2 + Dodecanoyl-ACP (n-C12:0ACP) + 5 H2O + 10 NADP+ | cytosol | - | (WP_028485734.1 and WP_028485735.1 and WP_028486645.1 and WP_028486850.1) or (WP_028485734.1 and WP_028486645.1 and WP_028486848.1 and WP_028486850.1) | -
Acetyl-CoA ACP transacylase | Acyl carrier protein + Acetyl-CoA <-> Acetyl-ACP + CoA | cytosol | 2.3.1.86 | WP_028485735.1 or WP_028486852.1 or (WP_028486849.1 and WP_028486852.1) | -
Beta-ketoacyl-ACP synthase | Acetyl-ACP + H+ + Malonyl-[acyl-carrier protein] -> Acyl carrier protein + Acetoacetyl-ACP + CO2 | cytosol | 2.3.1.86 | WP_028485735.1 or WP_028486848.1 or WP_028486852.1 | -
Fatty acid biosynthesis (n-C14:0) | Acetoacetyl-ACP + 17 H+ + 5 Malonyl-[acyl-carrier protein] + 12 NADPH -> 5 Acyl carrier protein + 5 CO2 + 6 H2O + Myristoyl-ACP (n-C14:0ACP) + 12 NADP+ | cytosol | - | (WP_028485734.1 and WP_028485735.1 and WP_028486645.1 and WP_028486850.1) or (WP_028485734.1 and WP_028486645.1 and WP_028486848.1 and WP_028486850.1) | -
Fatty acid biosynthesis (n-C16:0) | Acetoacetyl-ACP + 20 H+ + 6 Malonyl-[acyl-carrier protein] + 14 NADPH -> 6 Acyl carrier protein + 6 CO2 + 7 H2O + 14 NADP+ + Palmitoyl-ACP (n-C16:0ACP) | cytosol | - | (WP_028485734.1 and WP_028485735.1 and WP_028486645.1 and WP_028486850.1) or (WP_028485734.1 and WP_028486645.1 and WP_028486848.1 and WP_028486850.1) | -
3-hydroxy-myristoyl-ACP synthesis | Dodecanoyl-ACP (n-C12:0ACP) + 2 H+ + Malonyl-[acyl-carrier protein] + NADPH -> (R)-3-Hydroxytetradecanoyl-[acyl-carrier protein] + Acyl carrier protein + CO2 + NADP+ | cytosol | - | (WP_028485735.1 and WP_028486850.1) or (WP_028486848.1 and WP_028486850.1) | -
Beta-ketoacyl-ACP synthase (2) | Acetyl-CoA + H+ + Malonyl-[acyl-carrier protein] -> Acetoacetyl-ACP + CO2 + CoA | cytosol | 2.3.1.180 | WP_028486852.1 | -
Malonyl-ACP decarboxylase | H+ + Malonyl-[acyl-carrier protein] -> Acetyl-ACP + CO2 | cytosol | 4.1.1.87 | WP_028485735.1 or WP_028486852.1 | -
3-cis-2-trans-enoyl-CoA isomerase | Tetradecenoyl-CoA (n-C14:1CoA) <-> Trans-Tetradec-2-enoyl-CoA | cytosol | 5.3.3.8 | WP_084205797.1 | -
3-hydroxyacyl-CoA dehydratase (3-hydroxytetradecanoyl-CoA) | (S)-3-Hydroxytetradecanoyl-CoA <-> H2O + Trans-Tetradec-2-enoyl-CoA | cytosol | 4.2.1.74 | - | -
3-cis-2-trans-enoyl-CoA isomerase | Hexadecenoyl-CoA (n-C16:1CoA) <-> Trans-Hexadec-2-enoyl-CoA | cytosol | 5.3.3.8 | WP_084205797.1 | -
3-cis-2-trans-enoyl-CoA isomerase | Octadecenoyl-CoA (n-C18:1CoA) <-> Trans-Octadec-2-enoyl-CoA | cytosol | 5.3.3.8 | WP_084205797.1 | -
3-hydroxyacyl-CoA dehydrogenase (3-oxotetradecanoyl-CoA) | (S)-3-Hydroxytetradecanoyl-CoA + NAD+ -> 3-Oxotetradecanoyl-CoA + H+ + NADH | cytosol | 1.1.1.35 | WP_084205797.1 | -
3-hydroxyacyl-CoA dehydrogenase (3-oxooctanoyl-CoA) | 3-Oxooctanoyl-CoA + H+ + NADH <-> (S)-3-Hydroxyoctanoyl-CoA + NAD+ | cytosol | 1.1.1.35 | - | -
3-hydroxyacyl-CoA dehydrogenase (3-oxooctanoyl-CoA) | (S)-3-Hydroxyoctanoyl-CoA + NAD+ -> 3-Oxooctanoyl-CoA + H+ + NADH | cytosol | 1.1.1.35 | WP_084205797.1 | -
3-hydroxyacyl-CoA dehydrogenase (3-oxododecanoyl-CoA) | 3-Oxododecanoyl-CoA + H+ + NADH <-> (S)-3-Hydroxydodecanoyl-CoA + NAD+ | cytosol | 1.1.1.35 | - | -
3-hydroxyacyl-CoA dehydrogenase (3-oxododecanoyl-CoA) | (S)-3-Hydroxydodecanoyl-CoA + NAD+ -> 3-Oxododecanoyl-CoA + H+ + NADH | cytosol | 1.1.1.35 | WP_084205797.1 | -
3-hydroxyacyl-CoA dehydrogenase (3-oxooctadecanoyl-CoA), peroxisomal | 3-Oxooctadecanoyl-CoA + H+ + NADH <-> (S)-3-Hydroxyoctadecanoyl-CoA + NAD+ | cytosol | 1.1.1.35 | - | -
3-hydroxyacyl-CoA dehydrogenase (3-oxooctadecanoyl-CoA) | (S)-3-Hydroxyoctadecanoyl-CoA + NAD+ -> 3-Oxooctadecanoyl-CoA + H+ + NADH | cytosol | 1.1.1.35 | WP_084205797.1 | -

Genes: WP_028486568.1, WP_028486898.1, WP_028487159.1, WP_028487160.1, WP_028485735.1, WP_028486852.1, WP_028486849.1, WP_028485734.1, WP_028486645.1, WP_028486850.1, WP_028486848.1, WP_084205797.1, WP_028486851.1

Subsystem: Membrane Lipid Metabolism